# Cysteine and methionine metabolism - Megasphaera sueciensis
KEGG pathway msue00270
Organism: Megasphaera sueciensis (Prokaryotes > Bacteria > other Bacillota > Megasphaera)
Derived from the reference map by orthology, which does not show that the pathway is active here.
Only part of this genome's gene assignments is listed here.
Class: Metabolism > Amino acid metabolism

## Reactions
  L-Methionine => S-Adenosyl-L-methionine. Orthophosphate + Diphosphate + S-Adenosyl-L-methionine <=> ATP + L-Methionine + H2O (R00177, EC 2.5.1.6). Catalysed by S-adenosylmethionine synthetase: metK (NXG62_03395).
